# Lysine biosynthesis - Arcanobacterium phocisimile
KEGG pathway apho00300
Organism: Arcanobacterium phocisimile (Prokaryotes > Bacteria > Actinomycetota > Arcanobacterium)
Genes are placed on KEGG's reference pathway by orthology. The organism may not use every step.
Class: Metabolism > Amino acid metabolism

Reactions
  2-Oxoadipate <=> L-2-Aminoadipate. L-2-Aminoadipate + 2-Oxoglutarate <=> 2-Oxoadipate + L-Glutamate (R01939, EC 2.6.1.39). Catalysed by 2-aminoadipate transaminase: JTE88_08960.
  L-Aspartate 4-semialdehyde => (2S,4S)-4-Hydroxy-2,3,4,5-tetrahydrodipicolinate. L-Aspartate 4-semialdehyde + Pyruvate <=> (2S,4S)-4-Hydroxy-2,3,4,5-tetrahydrodipicolinate + H2O (R10147, EC 4.3.3.7). Catalysed by 4-hydroxy-tetrahydrodipicolinate synthase: JTE88_04945.
  N-Succinyl-2-L-amino-6-oxoheptanedioate <=> N-Succinyl-LL-2,6-diaminoheptanedioate. N-Succinyl-LL-2,6-diaminoheptanedioate + 2-Oxoglutarate <=> N-Succinyl-2-L-amino-6-oxoheptanedioate + L-Glutamate (R04475, EC 2.6.1.17). Catalysed by acetylornithine/N-succinyldiaminopimelate aminotransferase: JTE88_04920.
  meso-2,6-Diaminoheptanedioate => UDP-N-acetylmuramoyl-L-alanyl-gamma-D-glutamyl-meso-2,6-diaminopimelate. ATP + UDP-N-acetylmuramoyl-L-alanyl-D-glutamate + meso-2,6-Diaminoheptanedioate <=> ADP + Orthophosphate + UDP-N-acetylmuramoyl-L-alanyl-gamma-D-glutamyl-meso-2,6-diaminopimelate (R02788, EC 6.3.2.13). Catalysed by UDP-N-acetylmuramoyl-L-alanyl-D-glutamate--2,6-diaminopimelate ligase: JTE88_03290.
  UDP-N-acetylmuramoyl-L-alanyl-gamma-D-glutamyl-meso-2,6-diaminopimelate => UDP-N-acetylmuramoyl-L-alanyl-D-glutamyl-6-carboxy-L-lysyl-D-alanyl-D-alanine. ATP + UDP-N-acetylmuramoyl-L-alanyl-gamma-D-glutamyl-meso-2,6-diaminopimelate + D-Alanyl-D-alanine <=> ADP + Orthophosphate + UDP-N-acetylmuramoyl-L-alanyl-D-glutamyl-6-carboxy-L-lysyl-D-alanyl-D-alanine (R04617, EC 6.3.2.10). Catalysed by UDP-N-acetylmuramoyl-tripeptide--D-alanyl-D-alanine ligase: JTE88_03295.
